Pathway: Terpenoid backbone biosynthesis - Actinobacillus arthritidis
KEGG pathway aart00900
Organism: Actinobacillus arthritidis (Prokaryotes > Bacteria > other Gammaproteobacteria > Actinobacillus)
Derived from the reference map by orthology, which does not show that the pathway is active here.
Class: Metabolism > Metabolism of terpenoids and polyketides

C5 isoprenoid biosynthesis, non-mevalonate pathway (module M00096, partly present)
1) D-Glyceraldehyde 3-phosphate + Pyruvate <=> 1-Deoxy-D-xylulose 5-phosphate. Pyruvate + D-Glyceraldehyde 3-phosphate <=> 1-Deoxy-D-xylulose 5-phosphate + CO2 (R05636, EC 2.2.1.7). Catalysed by 1-deoxy-D-xylulose-5-phosphate synthase: dxs (NYR89_01395).
2) 1-Deoxy-D-xylulose 5-phosphate => 2-C-Methyl-D-erythritol 4-phosphate. 2-C-Methyl-D-erythritol 4-phosphate + NADP+ <=> 1-Deoxy-D-xylulose 5-phosphate + NADPH + H+ (R05688, EC 1.1.1.267). Catalysed by 1-deoxy-D-xylulose-5-phosphate reductoisomerase: ispC (NYR89_04820).
3) 2-C-Methyl-D-erythritol 4-phosphate => 4-(Cytidine 5'-diphospho)-2-C-methyl-D-erythritol. 2-C-Methyl-D-erythritol 4-phosphate + CTP <=> 4-(Cytidine 5'-diphospho)-2-C-methyl-D-erythritol + Diphosphate (R05633, EC 2.7.7.60). Catalysed by 2-C-methyl-D-erythritol 4-phosphate cytidylyltransferase: ispD (NYR89_02540).
4) 4-(Cytidine 5'-diphospho)-2-C-methyl-D-erythritol => 2-Phospho-4-(cytidine 5'-diphospho)-2-C-methyl-D-erythritol. 4-(Cytidine 5'-diphospho)-2-C-methyl-D-erythritol + ATP <=> 2-Phospho-4-(cytidine 5'-diphospho)-2-C-methyl-D-erythritol + ADP (R05634, EC 2.7.1.148). Catalysed by 4-diphosphocytidyl-2-C-methyl-D-erythritol kinase: ispE (NYR89_04070).
5) 2-Phospho-4-(cytidine 5'-diphospho)-2-C-methyl-D-erythritol => 2-C-Methyl-D-erythritol 2,4-cyclodiphosphate. 2-Phospho-4-(cytidine 5'-diphospho)-2-C-methyl-D-erythritol <=> 2-C-Methyl-D-erythritol 2,4-cyclodiphosphate + CMP (R05637, EC 4.6.1.12). Catalysed by 2-C-methyl-D-erythritol 2,4-cyclodiphosphate synthase: ispF (NYR89_02535).
6) 2-C-Methyl-D-erythritol 2,4-cyclodiphosphate => 1-Hydroxy-2-methyl-2-butenyl 4-diphosphate. Reaction R08689 or R10859. No gene is listed for this step.
7) 1-Hydroxy-2-methyl-2-butenyl 4-diphosphate => Isopentenyl diphosphate. 1-Hydroxy-2-methyl-2-butenyl 4-diphosphate + 2 Reduced ferredoxin + 2 H+ <=> Isopentenyl diphosphate + 2 Oxidized ferredoxin + H2O (R05884, EC 1.17.7.4). Catalysed by 4-hydroxy-3-methylbut-2-en-1-yl diphosphate reductase: ispH (NYR89_09720).
8) Isopentenyl diphosphate <=> Dimethylallyl diphosphate. Reaction R01123. No gene is listed for this step.

C10-C20 isoprenoid biosynthesis, bacteria (module M00364, partly present)
1) Dimethylallyl diphosphate + Isopentenyl diphosphate => Geranyl diphosphate. Dimethylallyl diphosphate + Isopentenyl diphosphate <=> Diphosphate + Geranyl diphosphate (R01658, EC 2.5.1.1). Catalysed by farnesyl diphosphate synthase: ispA (NYR89_02510).
2) Geranyl diphosphate + Isopentenyl diphosphate => trans,trans-Farnesyl diphosphate. Geranyl diphosphate + Isopentenyl diphosphate <=> Diphosphate + trans,trans-Farnesyl diphosphate (R02003, EC 2.5.1.10). Catalysed by farnesyl diphosphate synthase: ispA.
3) trans,trans-Farnesyl diphosphate + Isopentenyl diphosphate => Geranylgeranyl diphosphate. Reaction R02061. No gene is listed for this step.

Further reactions
- trans-Anhydromevalonate 5-phosphate => Isopentenyl phosphate. trans-Anhydromevalonate 5-phosphate <=> Isopentenyl phosphate + CO2 (R12895, EC 4.1.1.126). Catalysed by flavin prenyltransferase: NYR89_03200.
- 1-Hydroxy-2-methyl-2-butenyl 4-diphosphate => Dimethylallyl diphosphate. Dimethylallyl diphosphate + 2 Oxidized ferredoxin + H2O <=> 1-Hydroxy-2-methyl-2-butenyl 4-diphosphate + 2 Reduced ferredoxin + 2 H+ (R08210, EC 1.17.7.4). Catalysed by 4-hydroxy-3-methylbut-2-en-1-yl diphosphate reductase: ispH.
- trans,trans-Farnesyl diphosphate => all-trans-Octaprenyl diphosphate. trans,trans-Farnesyl diphosphate + 5 Isopentenyl diphosphate <=> all-trans-Octaprenyl diphosphate + 5 Diphosphate (R09248, EC 2.5.1.90). Catalysed by octaprenyl-diphosphate synthase: ispB (NYR89_07160).
